Organism: Roseovarius indicus. Proteins placed by automatic annotation (unreviewed entries).

Member: gamma-glutamyltransferase (EC 2.3.2.2); glutathione gamma-glutamate hydrolase (EC 3.4.19.13). Genes: XM52_04530 (A0A0T5PCD7)
  an N-terminal (5-L-glutamyl)-[peptide] + an alpha-amino acid = 5-L-glutamyl amino acid + an N-terminal L-alpha-aminoacyl-[peptide] [RHEA:23904]
  glutathione + H2O = L-cysteinylglycine + L-glutamate [RHEA:28807]
  an S-substituted glutathione + H2O = an S-substituted L-cysteinylglycine + L-glutamate [RHEA:59468]
Member: glutathione gamma-glutamate hydrolase (EC 3.4.19.13); gamma-glutamyltransferase (EC 2.3.2.2). Genes: XM52_23075 (A0A0T5P2V1)
  glutathione + H2O = L-cysteinylglycine + L-glutamate [RHEA:28807]
  an S-substituted glutathione + H2O = an S-substituted L-cysteinylglycine + L-glutamate [RHEA:59468]
  an N-terminal (5-L-glutamyl)-[peptide] + an alpha-amino acid = 5-L-glutamyl amino acid + an N-terminal L-alpha-aminoacyl-[peptide] [RHEA:23904]

Pathway: glutathione metabolism (sulfur metabolism) in Roseovarius indicus.
